maker-scaffold00096-augustus-gene-1.43 targets (part 2 of 4)
Castanea mollissima, PlantRegMap

Genes with the motif in their promoter, continued:
augustus_masked-scaffold32910-abinit-gene-0.0 augustus_masked-scaffold33211-abinit-gene-0.0 augustus_masked-scaffold33406-abinit-gene-0.0 augustus_masked-scaffold33466-abinit-gene-0.0 augustus_masked-scaffold33565-abinit-gene-0.0 augustus_masked-scaffold33950-abinit-gene-0.0 augustus_masked-scaffold33994-abinit-gene-0.1 augustus_masked-scaffold34661-abinit-gene-0.0 augustus_masked-scaffold34679-abinit-gene-0.0 augustus_masked-scaffold35028-abinit-gene-0.1 augustus_masked-scaffold35028-abinit-gene-0.2 augustus_masked-scaffold35187-abinit-gene-0.1 augustus_masked-scaffold35392-abinit-gene-0.0 augustus_masked-scaffold36435-abinit-gene-0.0 augustus_masked-scaffold40472-abinit-gene-0.0 augustus_masked-scaffold40588-abinit-gene-0.0 g10007 g10015 g10016 g10024 g10027 g10038 g10051 g10078 g10172
g10249 g10302 g10303 g10368 g10417 g10452 g10525 g10536 g10572 g10603 g10636 g10689 g10702 g10721 g10744 g10878 g10883 g10916 g10946 g10961 g10983 g10992 g11004 g1104 g11068
g11160 g11163 g11170 g11172 g11188 g11228 g11238 g11240 g11257 g11294 g11309 g11325 g11397 g11399 g11406 g11424 g11426 g11504 g1151 g11560 g11566 g11568 g11576 g11580 g11708
g11714 g11784 g11850 g11927 g11928 g11930 g11939 g11952 g11960 g11979 g11997 g12021 g12022 g12026 g12027 g12031 g12046 g121 g12118 g12128 g12138 g12191 g12250 g12253 g12307
g12310 g12342 g12344 g12352 g12371 g12553 g12557 g12579 g12592 g12636 g12637 g12641 g12673 g1269 g127 g1286 g12900 g12936 g13027 g13032 g13099 g13110 g1312 g1319 g13191
g13197 g1320 g13201 g1321 g13237 g13238 g13255 g13266 g1327 g13318 g13329 g13350 g13421 g13422 g13465 g13486 g13490 g13537 g13549 g13611 g13613 g13648 g13659 g13674 g13733
g13735 g13773 g13816 g1383 g13833 g13862 g13911 g13970 g140 g14048 g14070 g14101 g14108 g14161 g14172 g1421 g14216 g14233 g14273 g14342 g14366 g1437 g1439 g14395 g14408
g1441 g14426 g14458 g14506 g14520 g1453 g1455 g14614 g14630 g14640 g14732 g14739 g14743 g14758 g14812 g14827 g14844 g14847 g14864 g14874 g14880 g14922 g14941 g14984 g14992
g15029 g15079 g15112 g15125 g15132 g15165 g15180 g15278 g15283 g1530 g15374 g15392 g15412 g1542 g15499 g15514 g15532 g15568 g15578 g15595 g15609 g15653 g15660 g15708 g15776
g15792 g15866 g15889 g1589 g15945 g15950 g15961 g1597 g15973 g15994 g16003 g16029 g16061 g16108 g16127 g16128 g16152 g16154 g16180 g16186 g1621 g16251 g16255 g16276 g16295
g1630 g16307 g16365 g16439 g16513 g16542 g16549 g16596 g1660 g16603 g16611 g16616 g16676 g16689 g16751 g1676 g16775 g16790 g16825 g16843 g1685 g16851 g16875 g16888 g16912
g16983 g16985 g17026 g17055 g17063 g17100 g17126 g1714 g17228 g17310 g17316 g17361 g17401 g17533 g17546 g17583 g17606 g17614 g17654 g17705 g17726 g1773 g17738 g17789 g17807
g17947 g17997 g1805 g18060 g18081 g18100 g18107 g18137 g18140 g18148 g1824 g18255 g18272 g18291 g18342 g18353 g18384 g18391 g18424 g18430 g18446 g18459 g1846 g18475 g18500
g18588 g18593 g18645 g18653 g18666 g18669 g1867 g1868 g18682 g18687 g18729 g1873 g18737 g18746 g18760 g18769 g18775 g18787 g18798 g18820 g18848 g18890 g18926 g18936 g18951
g18964 g18988 g19001 g19063 g19070 g19086 g19109 g19115 g19141 g19142 g19150 g19151 g19156 g19246 g1928 g19400 g19409 g19424 g19462 g19492 g19542 g19578 g19642 g19648 g19663
g19686 g19701 g19720 g19732 g19771 g19784 g19838 g19841 g19847 g19881 g19883 g19896 g19937 g19992 g20011 g20017 g20042 g2007 g20091 g2013 g2014 g20144 g20158 g20194 g20205
g20213 g20256 g20324 g2033 g20343 g20345 g2036 g20362 g20376 g20381 g20445 g20452 g20457 g20463 g20488 g20496 g20503 g2052 g20523 g20632 g20681 g20686 g2072 g20731 g2079
g20841 g20852 g20878 g20880 g20884 g20997 g21003 g2112 g21137 g21220 g21242 g21257 g21261 g21277 g21351 g21356 g21359 g21385 g21395 g2141 g21492 g21511 g21524 g2157 g21603
g21632 g21657 g21691 g21697 g21710 g21756 g21762 g21806 g21861 g21901 g2191 g21928 g21955 g21981 g22013 g22023 g22024 g22035 g22039 g22091 g22126 g22149 g22233 g22262 g22264
g2227 g22297 g22308 g22309 g22334 g22359 g22370 g22378 g22393 g22401 g22456 g22464 g22511 g22555 g2256 g22591 g22611 g2271 g22736 g22750 g22807 g22832 g22834 g22835 g22870
g22905 g22962 g23002 g23015 g23101 g23156 g23183 g23221 g23246 g23298 g23327 g23376 g23393 g2341 g23470 g23471 g23497 g23573 g2359 g23592 g23607 g23632 g23676 g23755 g23799
g23852 g23864 g23871 g23896 g23902 g2391 g2392 g23943 g24029 g24031 g24093 g24109 g24145 g24208 g24249 g24269 g24282 g24365 g24378 g24409 g24416 g24427 g24436 g24454 g24455
g2447 g24524 g24556 g24562 g24616 g24619 g24651 g24654 g24656 g24698 g24722 g24724 g24734 g2479 g24801 g24825 g24828 g2483 g24910 g24964 g24989 g2500 g2501 g25011 g25020
g25048 g25076 g2508 g25093 g25103 g25126 g25133 g2514 g25150 g25160 g25162 g25165 g25170 g25218 g25246 g2530 g25330 g25358 g25421 g25447 g25465 g25651 g25652 g25677 g25694
g25697 g25698 g2574 g25770 g25848 g2588 g2589 g25913 g25947 g25979 g25982 g26008 g26009 g26011 g26038 g26050 g26084 g26097 g26133 g26153 g26221 g26222 g26236 g26284 g26301
g26302 g26325 g26400 g26430 g26443 g26452 g26501 g26531 g26589 g26593 g26664 g26690 g26775 g26781 g268 g26830 g26838 g26873 g26875 g26935 g26936 g26967 g27022 g2705 g2707
g27086 g27181 g27201 g27231 g27234 g27253 g27256 g2726 g27309 g27311 g2736 g27388 g27390 g27391 g27408 g27421 g27438 g2745 g2750 g27505 g27506 g27563 g27569 g27601 g27626
g27650 g27775 g27780 g27789 g2783 g27850 g2786 g27879 g27883 g2791 g27911 g27920 g27934 g28001 g28045 g28064 g28077 g28130 g28196 g28241 g28251 g28317 g28336 g28387 g28409
g2841 g28505 g28537 g28538 g28580 g28584 g2859 g2861 g28618 g28695 g28751 g28775 g28783 g2879 g28884 g28906 g28931 g28940 g28961 g28966 g28979 g2899 g29091 g29170 g29175
g2919 g29223 g29227 g2924 g29251 g29278 g29287 g29349 g29392 g29422 g2943 g29431 g29437 g2954 g29581 g29625 g29632 g29633 g29693 g29709 g29712 g29725 g29781 g29791 g29839
g29853 g29920 g29950 g2997 g30017 g30023 g30112 g30166 g30195 g30223 g30225 g3024 g30263 g30291 g30346 g30362 g30363 g30394 g30430 g30480 g30481 g30482 g305 g30679 g3069
g30720 g30733 g30762 g30803 g30821 g30833 g3084 g30843 g30877 g30885 g30929 g30931 g30932 g30953 g31041 g31078 g31148 g31159 g31181 g3123 g31230 g31264 g31265 g3127 g31282
g31377 g3139 g31413 g31418 g31420 g31435 g31472 g31516 g3158 g3161 g31628 g31634 g31646 g3166 g31664 g31667 g31672 g31719 g3173 g31739 g31747 g31748 g31761 g31768 g31804
g31805 g31821 g31823 g3185 g31865 g31903 g31948 g3199 g3205 g32067 g32077 g32098 g32161 g32196 g32205 g32256 g32265 g32270 g32272 g32287 g32312 g32315 g32317 g32348 g32364
g32408 g32434 g32443 g32471 g3254 g32582 g32608 g3270 g32721 g32731 g32760 g3283 g32831 g32835 g32852 g32931 g32950 g32980 g33082 g33112 g33115 g33226 g33295 g33423 g3343
g3354 g33554 g3357 g33593 g33602 g33619 g33620 g33640 g33656 g33781 g33804 g33836 g33856 g33886 g33888 g33893 g3390 g33947 g33992 g34037 g34055 g34144 g34194 g34223 g3423
g34236 g34272 g3428 g34304 g3431 g34318 g34330 g34331 g34364 g34397 g34439 g34449 g34451 g34465 g34473 g34505 g34516 g34536 g34538 g34590 g34616 g34662 g34667 g34733 g34734
g34769 g34781 g34802 g3486 g34900 g34910 g34979 g34990 g34996 g35 g35019 g35023 g35033 g35053 g35055 g35064 g35079 g35089 g35103 g35132 g35151 g35169 g35185 g35192 g35207
g35223 g35227 g35242 g35243 g35249 g35258 g35286 g35299 g35343 g35350 g35367 g35413 g35420 g35467 g35472 g35511 g35525 g35528 g35529 g35546 g35577 g35617 g35664 g35690 g35846
g35877 g35891 g35950 g35971 g35980 g36072 g36073 g36096 g36133 g36179 g36188 g36227 g36364 g36412 g36426 g36431 g36455 g365 g36508 g36570 g36572 g36601 g36615 g36663 g36729
g36740 g36751 g36755 g36756 g36819 g36830 g36831 g36869 g36890 g36924 g3694 g36948 g36977 g37011 g37054 g37102 g3718 g37210 g37272 g37328 g37390 g37428 g37459 g37466 g37566
g37578 g37591 g37597 g37605 g37678 g37774 g37796 g37840 g37854 g37880 g37899 g37922 g37943 g37966 g38026 g3804 g38060 g38123 g38141 g3818 g38309 g38315 g38334 g38429 g38614
g38619 g38635 g3865 g38690 g38734 g38758 g38994 g39 g39005 g39008 g39056 g39087 g39092 g39134 g39165 g39184 g39214 g39255 g39288 g39301 g39319 g39331 g39397 g39403 g39419
g39426 g39471 g39538 g39548 g39553 g39559 g39572 g39582 g39584 g39611 g39637 g39648 g39650 g39653 g3969 g39717 g39788 g39820 g39825 g39869 g3991 g39929 g39955 g39962 g39973
g39977 g4001 g40010 g40110 g4013 g40177 g40187 g40204 g40232 g40247 g40275 g40304 g40386 g40474 g40484 g40569 g4057 g40637 g40665 g40738 g40766 g40781 g40791 g40804 g40827
g40842 g40855 g40856 g40883 g40892 g40897 g40908 g40950 g40973 g40994 g41020 g41121 g41150 g41180 g41266 g41282 g41314 g41353 g41363 g41370 g41386 g41431 g41454 g41476 g41504
g41552 g41561 g41649 g41722 g41787 g4180 g41824 g41879 g41894 g41902 g41948 g41998 g42026 g42039 g42214 g42243 g42270 g42275 g42276 g42280 g42296 g42301 g42329 g42331 g42337
g42345 g42388 g42412 g42480 g42481 g42614 g4263 g42656 g42679 g42682 g42701 g42708 g42715 g42811 g42843 g42862 g42873 g42897 g42908 g42928 g42938 g42947 g43012 g43014 g43031
g43038 g43039 g43042 g43067 g43129 g43158 g43194 g43358 g43429 g43439 g43467 g43471 g43479 g43484 g43516 g43539 g43548 g43553 g43568 g43571 g43640 g43642 g43681 g43699 g43726
g43818 g43836 g43866 g43888 g43983 g4399 g44014 g44031 g44065 g44074 g4410 g4411 g44112 g44121 g44148 g44174 g44217 g44271 g44296 g44303 g44313 g44331 g44333 g44364 g44366
g44490 g445 g44521 g44524 g44531 g44603 g44638 g44641 g44659 g44673 g44688 g44707 g44739 g44786 g44800 g44831 g44948 g44965 g44988 g45005 g45032 g45044 g4505 g45078 g45123
g4513 g45175 g45177 g45233 g45248 g45261 g45271 g45283 g4531 g45343 g45358 g45372 g45380 g45461 g45501 g45523 g45538 g45558 g4558 g45597 g45722 g45729 g45755 g45761 g45781
g45821 g45848 g45863 g45904 g4591 g45935 g45975 g46012 g46059 g46135 g46157 g46193 g46195 g46214 g46215 g46265 g46266 g46344 g46352 g46381 g46392 g46410 g46426 g46480 g4651
g46537 g46579 g46580 g46605 g46657 g46681 g46695 g46765 g46770 g46865 g46866 g46917 g4695 g46951 g46972 g46976 g46982 g46992 g47011 g4705 g47154 g47167 g47198 g47207 g47224
g47274 g47294 g47317 g47330 g47336 g47377 g47394 g47454 g4751 g47563 g47577 g47677 g47709 g47744 g47795 g47802 g47845 g47878 g47889 g47922 g4797 g47995 g48151 g48160 g48177
g48188 g48213 g48219 g48280 g48411 g48451 g48505 g48523 g48531 g48546 g48551 g48646 g48649 g48686 g48691 g4875 g48752 g48757 g48761 g48768 g4877 g4878 g48783 g48796 g48799
g48835 g48849 g48869 g4888 g48887 g49110 g49112 g49114 g49123 g49132 g49160 g49199 g49243 g49305 g49309 g49325 g49371 g49432 g49436 g49470 g49476 g49490 g49527 g49561 g49604
g4962 g49625 g49636 g49687 g49708 g49711 g49716 g49753 g49795 g49797 g49809 g49814 g4984 g49849 g49862 g49884 g49885 g49919 g49947 g49953 g50003 g50010 g50042 g50051 g50083
g50098 g50099 g50167 g50191 g50212 g50214 g50224 g50255 g50298 g50305 g50323 g50334 g50437 g50593 g5060 g5063 g50649 g50651 g50660 g50708 g50729 g50760 g50773 g50781 g50863
g5090 g50996 g51050 g51053 g51063 g51083 g51133 g51150 g5117 g51255 g51265 g51283 g51289 g51312 g51370 g51380 g51426 g51472 g5148 g51501 g51511 g51526 g51539 g51583 g51632
g51635 g51663 g51721 g51779 g51784 g51795 g5181 g51830 g5190 g51908 g51924 g51958 g52008 g52039 g52054 g52065 g5208 g52093 g521 g52117 g52180 g52239 g52297 g52331 g52367
g52422 g52447 g52485 g52579 g52591 g526 g52649 g52660 g52710 g52748 g52759 g52798 g52799 g52819 g52903 g52929 g52967 g52983 g52991 g53010 g53020 g53036 g53072 g53157 g53179
g53185 g53243 g53308 g53380 g53418 g53429 g53475 g53490 g53518 g53541 g53565 g53601 g53602 g53703 g5371 g53728 g53752 g53762 g5378 g53810 g53833 g53834 g53882 g53893 g53920
g54014 g54023 g54095 g54102 g54108 g54150 g54171 g54177 g54222 g54254 g54264 g54284 g54285 g54303 g54308 g54363 g54369 g54404 g54452 g54472 g54487 g54509 g54535 g54545 g54645
g54688 g54741 g54785 g5479 g54793 g54810 g54819 g5486 g5489 g54912 g54927 g54940 g54965 g54988 g55011 g55057 g55132 g55181 g55194 g552 g55202 g55206 g55241 g55265 g55393
g5550 g55542 g55563 g55581 g55616 g55620 g55627 g55663 g55730 g55776 g55786 g55794 g55806 g55817 g55853 g55862 g55918 g55938 g5600 g56178 g56229 g56252 g56286 g56290 g56328
g56340 g56346 g56356 g56384 g56418 g56431 g5644 g56490 g56522 g56548 g56553 g56571 g56623 g56634 g56684 g5671 g5674 g56771 g56784 g56786 g56804 g56852 g56862 g5689 g5691
g5697 g56976 g5699 g56995 g57127 g57132 g572 g57207 g57222 g57309 g57312 g57397 g57456 g57491 g57492 g5752 g57537 g5755 g57562 g57572 g57598 g5761 g57614 g57655 g57664
g57730 g57797 g57846 g57857 g57862 g57875 g57883 g57884 g5797 g58169 g58194 g58210 g58276 g58292 g58293 g58299 g58318 g58328 g58329 g58370 g58419 g58435 g58485 g58568 g58586
g58620 g58641 g58642 g58648 g58655 g58665 g58671 g58686 g58699 g58737 g58756 g58883 g59035 g59068 g59106 g5918 g59190 g59200 g59202 g59217 g59229 g5928 g59287 g59296 g59364
g59372 g59414 g59474 g59478 g5948 g59493 g59513 g59523 g59541 g59550 g59552 g59553 g59560 g59586 g59667 g59672 g59684 g5970 g59732 g59733 g59738 g59763 g59774 g59790 g59821
g59841 g59983 g59992 g60013 g60026 g60030 g60039 g60069 g60112 g60126 g60158 g60216 g60263 g60325 g60418 g60429 g60537 g6063 g60652 g60692 g60712 g60817 g60844 g60900 g60939
g6101 g61015 g6107 g61117 g61123 g61127 g61132 g6117 g61203 g61224 g61236 g61260 g61273 g61278 g61295 g61297 g61307 g61331 g6135 g61350 g61375 g61399 g61426 g61445 g6145
g61468 g6147 g61561 g61564 g61566 g61579 g61635 g61679 g617 g61702 g6171 g61745 g61749 g61757 g61783 g61837 g61860 g61902 g61918 g62065 g62074 g62076 g62084 g62115 g62143
g62172 g62177 g62188 g62223 g62237 g62294 g62326 g62362 g6250 g62584 g62601 g62632 g62670 g62672 g62686 g62692 g6271 g62722 g62723 g62733 g62737 g62753 g62789 g62791 g62794
g62800 g62821 g62863 g62868 g62948 g63002 g63008 g63022 g63038 g631 g63115 g63139 g63143 g63174 g63204 g63227 g63259 g63268 g63329 g63402 g63439 g63447 g63517 g63528 g63538
g63549 g63565 g63574 g63578 g63628 g63709 g63739 g638 g6383 g63860 g63941 g63943 g63957 g63972 g63984 g64 g64020 g64026 g64035 g64098 g6411 g64128 g6421 g64298 g64404
g64407 g64434 g64449 g64497 g6461 g64655 g64693 g647 g6476 g6478 g64796 g64809 g6482 g64836 g64852 g6488 g6492 g64965 g64976 g64993 g64999 g65021 g6508 g65091 g65147
g65162 g65236 g65278 g6528 g65280 g65282 g6536 g65413 g65433 g65456 g65481 g65528 g65546 g65554 g65646 g65664 g65688 g65743 g65759 g65793 g65853 g65894 g65921 g65949 g65993
g66074 g66084 g6610 g66120 g66132 g66188 g66189 g66229 g66265 g66291 g66325 g6633 g66388 g66390 g66403 g66526 g66537 g66545 g66614 g66619 g66654 g6670 g66713 g66740 g66781
g66782 g66795 g66819 g6692 g66957 g66963 g66978 g67032 g67041 g67207 g67222 g67227 g67252 g67312 g67404 g67496 g67497 g67498 g67526 g67579 g67621 g67628 g67675 g67686 g67742
g67763 g67781 g67830 g67840 g67963 g680 g6804 g68048 g6807 g68075 g68083 g68125 g6813 g68140 g68150 g6822 g68250 g68418 g68468 g68510 g68553 g68595 g68618 g68630 g68656
g68701 g68705 g68706 g68707 g68829 g6884 g68876 g68978 g69004 g69017 g69070 g6924 g69248 g6926 g69263 g69268 g69288 g69310 g69330 g69359 g69395 g69404 g69468 g69684 g69714
g69732 g69900 g69908 g69925 g69957 g70060 g70091 g70106 g70135 g70253 g70257 g70273 g70278 g70279 g70315 g70375 g704 g7043 g70473 g70495 g70533 g70545 g70574 g70650 g70830
g70915 g70933 g70934 g71005 g71015 g71031 g7108 g71089 g7109 g71100 g71157 g71209 g71212 g71284 g71285 g71300 g71305 g7136 g71378 g7139 g7141 g71442 g71463 g71509 g71586
g71624 g71639 g71655 g71822 g71942 g72055 g72118 g72154 g7219 g72237 g72363 g72439 g72466 g7252 g72687 g7271 g7274 g72823 g7291 g72931 g72949 g73062 g73111 g73128 g73186
g73235 g7326 g73286 g73293 g73303 g73339 g73399 g73406 g73433 g73455 g73495 g73528 g73613 g73626 g73670 g73697 g7370 g73707 g73756 g73826 g73927 g7405 g74070 g74137 g74140
g74151 g74161 g74162 g74170 g7420 g74232 g74259 g74315 g7442 g74469 g74557 g74579 g74666 g7467 g74686 g74687 g74781 g74796 g74819 g74839 g74842 g74843 g74880 g74881 g7492
g74945 g74999 g75 g75088 g75105 g75142 g75263 g75288 g75338 g7535 g75351 g75416 g75428 g75472 g75497 g75513 g75558 g75613 g75676 g75738 g75799 g75844 g75906 g75967 g75968
g75969 g76 g76021 g76114 g76123 g76137 g7618 g76241 g76287 g76307 g76334 g76388 g76412 g76496 g76597 g7666 g76675 g76727 g76756 g76786 g76860 g76920 g7698 g76980 g76987
g77035 g77067 g77076 g7709 g77102 g7714 g77222 g77243 g77244 g77257 g77258 g77261 g77282 g77283 g7734 g7741 g77436 g77437 g77458 g77461 g7760 g77615 g77631 g77763 g77792
g77819 g77845 g77853 g77919 g7796 g77982 g77983 g7801 g78015 g78016 g78039 g78100 g78155 g78179 g78191 g78265 g78267 g78299 g78312 g78374 g78424 g7843 g78436 g78539 g78604
g78630 g78753 g7876 g78762 g7879 g78842 g789 g78974 g79053 g79097 g79142 g79171 g79186 g7919 g79283 g7932 g79365 g79379 g79383 g79412 g79420 g7951 g79515 g79528 g79588
g7961 g79637 g79650 g79676 g79687 g79796 g79876 g79892 g79920 g7998 g80057 g80108 g80118 g80153 g80281 g80299 g80301 g8044 g8090 g8092 g8097 g8104 g8143 g8170 g820
g8206 g8288 g8301 g8314 g8337 g8412 g8413 g8479 g8502 g8602 g8627 g8665 g8667 g8680 g8689 g8744 g8793 g8833 g8852 g8857 g8868 g8892 g8948 g8966 g9014
g9051 g9109 g9173 g9248 g926 g9283 g932 g9369 g9402 g9422 g9462 g9489 g9496 g9503 g9507 g9516 g9556 g9558 g9576 g9601 g964 g9652 g972 g9742 g9764
g9772 g9816 g9839 g9848 g9872 g9889 g9929 g9974 maker-scaffold00002-snap-gene-2.39 maker-scaffold00003-snap-gene-0.41 maker-scaffold00008-snap-gene-1.33 maker-scaffold00009-snap-gene-0.40 maker-scaffold00013-augustus-gene-0.31 maker-scaffold00017-snap-gene-1.64 maker-scaffold00019-snap-gene-2.16 maker-scaffold00020-augustus-gene-1.53 maker-scaffold00024-augustus-gene-1.50 maker-scaffold00024-augustus-gene-1.52 maker-scaffold00032-snap-gene-2.14 maker-scaffold00040-snap-gene-0.45 maker-scaffold00041-snap-gene-0.46 maker-scaffold00049-augustus-gene-1.45 maker-scaffold00049-snap-gene-0.37 maker-scaffold00050-snap-gene-0.38 maker-scaffold00057-snap-gene-0.53
maker-scaffold00059-augustus-gene-1.43 maker-scaffold00059-augustus-gene-1.44 maker-scaffold00063-snap-gene-1.52 maker-scaffold00066-augustus-gene-0.49 maker-scaffold00068-augustus-gene-1.31 maker-scaffold00069-snap-gene-1.72 maker-scaffold00076-snap-gene-1.52 maker-scaffold00078-augustus-gene-1.46 maker-scaffold00078-snap-gene-0.48 maker-scaffold00078-snap-gene-0.53 maker-scaffold00079-augustus-gene-0.30 maker-scaffold00081-augustus-gene-1.32 maker-scaffold00085-augustus-gene-1.38 maker-scaffold00097-augustus-gene-0.30 maker-scaffold00097-augustus-gene-0.33 maker-scaffold00102-snap-gene-1.29 maker-scaffold00104-augustus-gene-1.45 maker-scaffold00112-augustus-gene-0.20 maker-scaffold00118-snap-gene-1.34 maker-scaffold00122-augustus-gene-1.33 maker-scaffold00125-snap-gene-1.31 maker-scaffold00128-augustus-gene-1.29 maker-scaffold00133-snap-gene-0.41 maker-scaffold00134-augustus-gene-1.24 maker-scaffold00136-augustus-gene-0.32
maker-scaffold00138-augustus-gene-0.39 maker-scaffold00141-snap-gene-0.36 maker-scaffold00144-snap-gene-1.26 maker-scaffold00145-augustus-gene-1.19 maker-scaffold00149-snap-gene-1.36 maker-scaffold00152-snap-gene-1.26 maker-scaffold00156-augustus-gene-0.29 maker-scaffold00157-augustus-gene-0.49 maker-scaffold00158-snap-gene-1.51 maker-scaffold00160-snap-gene-1.17 maker-scaffold00175-snap-gene-0.42 maker-scaffold00180-augustus-gene-1.13 maker-scaffold00181-augustus-gene-0.32 maker-scaffold00186-snap-gene-0.41 maker-scaffold00190-snap-gene-0.37 maker-scaffold00197-augustus-gene-0.26 maker-scaffold00198-snap-gene-1.27 maker-scaffold00199-snap-gene-0.30 maker-scaffold00207-snap-gene-0.26 maker-scaffold00210-snap-gene-1.25 maker-scaffold00213-snap-gene-0.40 maker-scaffold00215-snap-gene-1.20 maker-scaffold00219-augustus-gene-1.12 maker-scaffold00221-augustus-gene-1.26 maker-scaffold00234-augustus-gene-1.20
maker-scaffold00236-snap-gene-0.29 maker-scaffold00245-snap-gene-0.26 maker-scaffold00257-snap-gene-0.46 maker-scaffold00273-augustus-gene-0.21 maker-scaffold00273-snap-gene-1.16 maker-scaffold00275-augustus-gene-0.35 maker-scaffold00281-augustus-gene-0.33 maker-scaffold00282-snap-gene-0.44 maker-scaffold00290-snap-gene-0.48 maker-scaffold00293-augustus-gene-0.34 maker-scaffold00300-snap-gene-1.26 maker-scaffold00301-augustus-gene-0.41 maker-scaffold00302-snap-gene-1.27 maker-scaffold00317-snap-gene-1.21 maker-scaffold00319-augustus-gene-0.38 maker-scaffold00321-augustus-gene-0.29 maker-scaffold00321-snap-gene-1.11 maker-scaffold00324-snap-gene-0.45 maker-scaffold00325-snap-gene-0.41 maker-scaffold00329-augustus-gene-1.22 maker-scaffold00333-snap-gene-0.35 maker-scaffold00336-augustus-gene-0.27 maker-scaffold00345-augustus-gene-0.38 maker-scaffold00345-snap-gene-0.42 maker-scaffold00364-snap-gene-0.53
maker-scaffold00369-augustus-gene-0.25 maker-scaffold00380-snap-gene-1.14 maker-scaffold00389-augustus-gene-1.14 maker-scaffold00393-augustus-gene-1.10 maker-scaffold00393-snap-gene-1.15 maker-scaffold00396-snap-gene-0.34 maker-scaffold00399-snap-gene-1.22 maker-scaffold00407-snap-gene-1.26 maker-scaffold00414-snap-gene-1.21 maker-scaffold00415-augustus-gene-1.15 maker-scaffold00418-augustus-gene-0.45 maker-scaffold00418-snap-gene-0.54 maker-scaffold00427-augustus-gene-0.38 maker-scaffold00431-snap-gene-0.27 maker-scaffold00432-snap-gene-0.35 maker-scaffold00433-snap-gene-0.41 maker-scaffold00433-snap-gene-1.14 maker-scaffold00441-augustus-gene-1.20 maker-scaffold00443-snap-gene-1.23 maker-scaffold00448-augustus-gene-1.15 maker-scaffold00450-augustus-gene-1.15 maker-scaffold00458-augustus-gene-0.36 maker-scaffold00458-augustus-gene-0.38 maker-scaffold00463-snap-gene-0.33 maker-scaffold00467-snap-gene-0.38
maker-scaffold00467-snap-gene-1.14 maker-scaffold00468-augustus-gene-1.4 maker-scaffold00487-snap-gene-0.35 maker-scaffold00487-snap-gene-1.10 maker-scaffold00491-augustus-gene-1.11 maker-scaffold00492-snap-gene-0.41 maker-scaffold00497-snap-gene-1.14 maker-scaffold00506-snap-gene-0.31 maker-scaffold00508-augustus-gene-0.34 maker-scaffold00513-augustus-gene-1.16 maker-scaffold00514-augustus-gene-0.31 maker-scaffold00522-snap-gene-0.41 maker-scaffold00522-snap-gene-1.14 maker-scaffold00531-augustus-gene-1.12 maker-scaffold00563-augustus-gene-1.10 maker-scaffold00598-snap-gene-0.53 maker-scaffold00600-snap-gene-1.15 maker-scaffold00602-snap-gene-0.60 maker-scaffold00610-snap-gene-0.40 maker-scaffold00621-snap-gene-0.41 maker-scaffold00626-augustus-gene-0.43 maker-scaffold00640-augustus-gene-0.46 maker-scaffold00642-augustus-gene-0.52 maker-scaffold00644-augustus-gene-0.49 maker-scaffold00645-snap-gene-0.41
